FMN biosynthesis in Enterococcus plantarum

Class: Cofactor biosynthesis. Proteins placed by automatic annotation (unreviewed entries).

Sub-pathway: FMN from riboflavin (ATP route)
Step 1 of 1: riboflavin kinase (EC 2.7.1.26); FAD synthase (EC 2.7.7.2). Genes: ribF (CI088_02270, A0A2W4BI85)
  riboflavin + ATP = FMN + ADP + H(+) [RHEA:14357]
  FMN + ATP + H(+) = FAD + diphosphate [RHEA:17237]
